Fatty Acid Degradation in unclassified Lachnospiraceae (metagenomic species pangenome msp_1124)
Subsystem of Gut microbiome atlas model msp_1124, a genome-scale metabolic model of unclassified Lachnospiraceae (metagenomic species pangenome msp_1124). It holds 4 reactions.
The model file names no subsystems; reactions are grouped by the subsystem or pathway that their identifiers have in BiGG, VMH, KEGG or MetaCyc, so a group may be only a fragment of its pathway.

- (S)-3-Hydroxybutyryl-CoA <-> H2O + Crotonyl-CoA in the cytosol. (S)-3-Hydroxybutanoyl-CoA hydro-lyase (EC 4.2.1.17), no gene assigned.
- Crotonyl-CoA + FADH2 -> FAD + Butyryl-CoA in the cytosol. Butanoyl-CoA:oxygen 2-oxidoreductase (EC 1.3.3.6, 1.3.99.2, 1.3.99.3, 1.3.99.-), no gene assigned.
- FADH2 + (2E)-Hexenoyl-CoA -> FAD + Hexanoyl-CoA in the cytosol. Hexanoyl-CoA:(acceptor) 2,3-oxidoreductase (EC 1.3.3.6, 1.3.99.2, 1.3.99.3, 1.3.99.13, 1.3.99.-), no gene assigned.
- NAD + Reduced rubredoxin <-> NADH + H+ + Oxidized rubredoxin in the cytosol. Rubredoxin:NAD+ oxidoreductase (EC 1.18.1.1, 1.18.1.4), no gene assigned.